Histidine metabolism - Cohnella cholangitidis
KEGG pathway cchl00340
Organism: Cohnella cholangitidis (Prokaryotes > Bacteria > Bacilli > Cohnella)
Genes are placed on KEGG's reference pathway by orthology. The organism may not use every step.
Only part of this genome's gene assignments is listed here.
Class: Metabolism > Amino acid metabolism

Histidine biosynthesis, PRPP => histidine (module M00026, complete in this genome):
1) 5-Phospho-alpha-D-ribose 1-diphosphate <=> 1-(5-Phospho-D-ribosyl)-ATP. 1-(5-Phospho-D-ribosyl)-ATP + Diphosphate <=> ATP + 5-Phospho-alpha-D-ribose 1-diphosphate (R01071, EC 2.4.2.17). Catalysed by ATP phosphoribosyltransferase regulatory subunit: FPL14_16415.
2) 1-(5-Phospho-D-ribosyl)-ATP => Phosphoribosyl-AMP. Reaction R04035.
3) Phosphoribosyl-AMP => 5-(5-Phospho-D-ribosylaminoformimino)-1-(5-phosphoribosyl)-imidazole-4-carboxamide. Reaction R04037.
4) 5-(5-Phospho-D-ribosylaminoformimino)-1-(5-phosphoribosyl)-imidazole-4-carboxamide <=> N-(5'-Phospho-D-1'-ribulosylformimino)-5-amino-1-(5''-phospho-D-ribosyl)-4-imidazolecarboxamide (R04640, EC 5.3.1.16). Catalysed by phosphoribosylformimino-5-aminoimidazole carboxamide ribotide isomerase: hisA (FPL14_16440).
5) N-(5'-Phospho-D-1'-ribulosylformimino)-5-amino-1-(5''-phospho-D-ribosyl)-4-imidazolecarboxamide => D-erythro-1-(Imidazol-4-yl)glycerol 3-phosphate. N-(5'-Phospho-D-1'-ribulosylformimino)-5-amino-1-(5''-phospho-D-ribosyl)-4-imidazolecarboxamide + L-Glutamine <=> D-erythro-1-(Imidazol-4-yl)glycerol 3-phosphate + 1-(5'-Phosphoribosyl)-5-amino-4-imidazolecarboxamide + L-Glutamate (R04558, EC 4.3.2.10). Catalysed by imidazole glycerol-phosphate synthase subunit HisF: hisF (FPL14_11250), hisF (FPL14_16445); imidazole glycerol-phosphate synthase subunit HisH: hisH (FPL14_11245), hisH (FPL14_16435).
6) D-erythro-1-(Imidazol-4-yl)glycerol 3-phosphate => 3-(Imidazol-4-yl)-2-oxopropyl phosphate. D-erythro-1-(Imidazol-4-yl)glycerol 3-phosphate <=> 3-(Imidazol-4-yl)-2-oxopropyl phosphate + H2O (R03457, EC 4.2.1.19). Catalysed by imidazoleglycerol-phosphate dehydratase: hisB (FPL14_16430).
7) 3-(Imidazol-4-yl)-2-oxopropyl phosphate <=> L-Histidinol phosphate. Reaction R03243.
8) L-Histidinol phosphate => L-Histidinol. L-Histidinol phosphate + H2O <=> L-Histidinol + Orthophosphate (R03013, EC 3.1.3.15). Catalysed by histidinol-phosphatase (PHP family): FPL14_06175, FPL14_17410, FPL14_17535.
9) L-Histidinol => L-Histidinal. L-Histidinol + NAD+ <=> L-Histidinal + NADH + H+ (R03012, EC 1.1.1.23). Catalysed by histidinol dehydrogenase: hisD (FPL14_16425).
10) L-Histidinal => L-Histidine. L-Histidinal + H2O + NAD+ <=> L-Histidine + NADH + H+ (R01163, EC 1.1.1.23). Catalysed by histidinol dehydrogenase: hisD.

Further reactions:
* Imidazole-4-acetaldehyde => Imidazole-4-acetate. Imidazole-4-acetaldehyde + NAD+ + H2O <=> Imidazole-4-acetate + NADH + H+ (R04065, EC 1.2.1.3). Catalysed by aldehyde dehydrogenase (NAD+): FPL14_08005.

Modules complete in this genome:
* Histidine biosynthesis, PRPP => histidine (M00026)
